Organism: Natronospirillum operosum. Proteins placed by automatic annotation (unreviewed entries).

Sub-pathway: L-kynurenine from L-tryptophan
Step 1 of 2: tryptophan 2,3-dioxygenase (EC 1.13.11.11). Genes: kynA (E4656_09135, A0A4Z0W5Z4)
  L-tryptophan + O2 = N-formyl-L-kynurenine [RHEA:24536]

Pathway: L-tryptophan degradation via kynurenine pathway (amino-acid degradation) in Natronospirillum operosum.
